Solute transport > primary active transport > V-type ATPase complex > membrane V0 subcomplex > subunit a
Durio zibethinus, MapMan bin assignment (PLAZA 5.0)

Identifier: 24.1.1.1.1
Parent bin: Solute transport > primary active transport > V-type ATPase complex > membrane V0 subcomplex

Genes assigned to this bin (4):
Duzib093G0959 Duzib132G0467 Duzib150G0211 Duzib168G1320
